L-tyrosine degradation III in Pylaiella littoralis
Subsystem of 16bestgem Pylaiella littoralis, a genome-scale metabolic model of Pylaiella littoralis. It holds 3 reactions and 11 genes.

1. 4-Hydroxyphenylethanol:NAD+ oxidoreductase
   H+ + (4-hydroxyphenyl)acetaldehyde + NADH => 4-tyrosol + NAD+  (cytosol)
   Genes: (P_littoralis_Contig270_70_1) or (P_littoralis_Contig428_19_2)

2. L-tyrosine:pyruvate aminotransferase
   L-tyrosine + pyruvate <=> 3-(4-hydroxyphenyl)pyruvate + L-alanine  (cytosol)
   Genes: (P_littoralis_Contig72_59_1) or (P_littoralis_Contig624_28_1)

3. L-Tyrosine:2-oxoglutarate aminotransferase
   L-tyrosine + 2-oxoglutarate <=> 3-(4-hydroxyphenyl)pyruvate + L-glutamate  (cytosol)
   Genes: (P_littoralis_Contig97_93_2) or (P_littoralis_Contig239_5_1) or (P_littoralis_Contig116_118_4) or (P_littoralis_Contig159_52_1) or (P_littoralis_Contig81_173_1) or (P_littoralis_Contig286_56_1) or (P_littoralis_Contig196_15_1)

Genes: P_littoralis_Contig270_70_1, P_littoralis_Contig428_19_2, P_littoralis_Contig72_59_1, P_littoralis_Contig624_28_1, P_littoralis_Contig97_93_2, P_littoralis_Contig239_5_1, P_littoralis_Contig116_118_4, P_littoralis_Contig159_52_1, P_littoralis_Contig81_173_1, P_littoralis_Contig286_56_1, P_littoralis_Contig196_15_1